Organism: Laticauda laticaudata. Proteins placed by automatic annotation (unreviewed entries).

Member: trimethyllysine dioxygenase (EC 1.14.11.8). Genes: TMLHE (A0A8C5WNI5)
  N(6),N(6),N(6)-trimethyl-L-lysine + 2-oxoglutarate + O2 = (3S)-3-hydroxy-N(6),N(6),N(6)-trimethyl-L-lysine + succinate + CO2 [RHEA:14181]

Pathway: carnitine biosynthesis (amine and polyamine biosynthesis) in Laticauda laticaudata.
